Organism: Paenibacillus ferrarius. Proteins placed by automatic annotation (unreviewed entries).

Member: anhydro-N-acetylmuramic acid kinase (EC 2.7.1.170). Genes: anmK (BC351_20050, A0A1V4HPQ1)
  1,6-anhydro-N-acetyl-beta-muramate + ATP + H2O = N-acetyl-D-muramate 6-phosphate + ADP + H(+) [RHEA:24952]

Pathway: peptidoglycan recycling (cell wall biogenesis) in Paenibacillus ferrarius.
